Polyisoprenoid biosynthesis

Organism: Glycine max
Source: Plant Reactome R-GMA-1119367; GO: isoprenoid biosynthetic process (GO:0008299)

Inferred computationally, by protein orthology, from the curated rice pathway; names of forms and residue numbers follow that pathway's proteins.

Part of: Secondary metabolism

Steps (the source gives no order):

1. isopentenyl-diphosphate delta-isomerase
IPPP -> DMAPP
Takes place in: plastid stroma
Catalyst: Homologues of hydrolase (LOC_OS05G34180.1), isopentenyl-diphosphate delta-isomerase activity (EC 5.3.3.2)
Where:
  IPPP = isopentenyl diphosphate(3-)
  DMAPP = prenyl diphosphate
  Homologues of hydrolase (LOC_OS05G34180.1) = any of LOC100783078, LOC100789313
Follows, from another pathway: 1-hydroxy-2-methyl-2-(E)-butenyl 4-diphosphate+NAD(P)H+H+->delta3-isopentenyl-PP+NAD(P)++H2O (in Methylerythritol phosphate pathway)

2. a trans-polyisoprenyln-PP+delta3-isopentenyl-PP->a trans-polyisoprenyln-PP+diphosphate
a trans-polyisoprenyln-PP + IPPP -> a trans-polyisoprenyln-PP + PPi
Takes place in: plastid stroma
Catalyst: Homologues of polyprenyl synthetase (LOC_OS05G50550.1), transferase activity, transferring alkyl or aryl (other than methyl) groups (EC 2.5, 2.5.1)
Where:
  Homologues of polyprenyl synthetase (LOC_OS05G50550.1) = any of LOC100783538, LOC100805842

3. di-trans,poly-cis-decaprenylcistransferase
a cis,trans-polyisoprenyln-PP + IPPP -> a cis,trans-polyisoprenyln-PP + PPi
Takes place in: plastid stroma
Catalyst: Homologues of dehydrodolichyl diphosphate synthase (LOC_OS07G41680.1), transferase activity, transferring alkyl or aryl (other than methyl) groups (EC 2.5, 2.5.1)
Where:
  Homologues of dehydrodolichyl diphosphate synthase (LOC_OS07G41680.1) = any of LOC100775552, GLYMA_10G003300, LOC100794720

Participating genes (7): GLYMA_10G003300, LOC100775552, LOC100783078, LOC100783538, LOC100789313, LOC100794720, LOC100805842